Pathway: Pantothenate and CoA biosynthesis - Hydrogenimonas cancrithermarum
KEGG pathway hcj00770
Organism: Hydrogenimonas cancrithermarum (Prokaryotes > Bacteria > Campylobacterota > Hydrogenimonas)
Derived from the reference map by orthology, which does not show that the pathway is active here.
Class: Metabolism > Metabolism of cofactors and vitamins

Pantothenate biosynthesis, valine/L-aspartate => pantothenate (module M00119, complete in this genome)
Step 1: L-Valine <=> 3-Methyl-2-oxobutanoic acid. L-Valine + 2-Oxoglutarate <=> 3-Methyl-2-oxobutanoic acid + L-Glutamate (R01214, EC 2.6.1.42). Catalysed by branched-chain amino acid aminotransferase: ilvE (HCR_10590).
Step 2: 3-Methyl-2-oxobutanoic acid => 2-Dehydropantoate. 5,10-Methylenetetrahydrofolate + 3-Methyl-2-oxobutanoic acid + H2O <=> Tetrahydrofolate + 2-Dehydropantoate (R01226, EC 2.1.2.11). Catalysed by 3-methyl-2-oxobutanoate hydroxymethyltransferase: panB (HCR_09410).
Step 3: 2-Dehydropantoate <=> (R)-Pantoate. (R)-Pantoate + NADP+ <=> 2-Dehydropantoate + NADPH + H+ (R02472, EC 1.1.1.169). Catalysed by 2-dehydropantoate 2-reductase: ykpB (HCR_08240).
Step 4: New starting compound: L-Aspartate => beta-Alanine. L-Aspartate <=> beta-Alanine + CO2 (R00489, EC 4.1.1.11). Catalysed by aspartate 1-decarboxylase: panD (HCR_15490).
Step 5: (R)-Pantoate + beta-Alanine => Pantothenate. ATP + (R)-Pantoate + beta-Alanine <=> AMP + Diphosphate + Pantothenate (R02473, EC 6.3.2.1). Catalysed by pantoate--beta-alanine ligase: panC (HCR_16200).

Coenzyme A biosynthesis, pantothenate => CoA (module M00120, complete in this genome)
Step 1: Pantothenate => D-4'-Phosphopantothenate. ATP + Pantothenate <=> ADP + D-4'-Phosphopantothenate (R03018, EC 2.7.1.33). Catalysed by type III pantothenate kinase: coaX (HCR_05910).
Step 2: D-4'-Phosphopantothenate => (R)-4'-Phosphopantothenoyl-L-cysteine. CTP + D-4'-Phosphopantothenate + L-Cysteine <=> CMP + Diphosphate + (R)-4'-Phosphopantothenoyl-L-cysteine (R04231, EC 6.3.2.5). Catalysed by phosphopantothenoylcysteine decarboxylase / phosphopantothenate---cysteine ligase: HCR_05250.
Step 3: (R)-4'-Phosphopantothenoyl-L-cysteine => Pantetheine 4'-phosphate. (R)-4'-Phosphopantothenoyl-L-cysteine <=> Pantetheine 4'-phosphate + CO2 (R03269, EC 4.1.1.36). Catalysed by phosphopantothenoylcysteine decarboxylase / phosphopantothenate---cysteine ligase: HCR_05250.
Step 4: Pantetheine 4'-phosphate <=> Dephospho-CoA. ATP + Pantetheine 4'-phosphate <=> Diphosphate + Dephospho-CoA (R03035, EC 2.7.7.3). Catalysed by pantetheine-phosphate adenylyltransferase: coaD (HCR_04970).
Step 5: Dephospho-CoA => CoA. ATP + Dephospho-CoA <=> ADP + CoA (R00130, EC 2.7.1.24). Catalysed by dephospho-CoA kinase: coaE (HCR_14650).

Further reactions
* CoA + Apo-[acyl-carrier protein] => Acyl-carrier protein + Adenosine 3',5'-bisphosphate. CoA + Apo-[acyl-carrier protein] <=> Adenosine 3',5'-bisphosphate + Acyl-carrier protein (R01625, EC 2.7.8.7). Catalysed by holo-[acyl-carrier protein] synthase: acpS (HCR_04620).
* Pyruvate => (S)-2-Acetolactate. (S)-2-Acetolactate + CO2 <=> 2 Pyruvate (R00226, EC 2.2.1.6). Catalysed by acetolactate synthase I/II/III large subunit: ilvI (HCR_05110); acetolactate synthase I/III small subunit: ilvH (HCR_05100).
* (S)-2-Acetolactate => (R)-2,3-Dihydroxy-3-methylbutanoate. (R)-2,3-Dihydroxy-3-methylbutanoate + NADP+ <=> (S)-2-Acetolactate + NADPH + H+ (R04439, EC 1.1.1.86). Catalysed by ketol-acid reductoisomerase: ilvC (HCR_05810).
* (R)-2,3-Dihydroxy-3-methylbutanoate => 3-Methyl-2-oxobutanoic acid. (R)-2,3-Dihydroxy-3-methylbutanoate <=> 3-Methyl-2-oxobutanoic acid + H2O (R04441, EC 4.2.1.9). Catalysed by dihydroxy-acid dehydratase: ilvD (HCR_14910).
* Pantetheine => Pantetheine 4'-phosphate. ATP + Pantetheine <=> ADP + Pantetheine 4'-phosphate (R02971, EC 2.7.1.33). Catalysed by type III pantothenate kinase: coaX.
* N-((R)-Pantothenoyl)-L-cysteine => (R)-4'-Phosphopantothenoyl-L-cysteine. ATP + N-((R)-Pantothenoyl)-L-cysteine <=> ADP + (R)-4'-Phosphopantothenoyl-L-cysteine (R04391, EC 2.7.1.33). Catalysed by type III pantothenate kinase: coaX.

Modules complete in this genome
* Valine/isoleucine biosynthesis, pyruvate => valine / 2-oxobutanoate => isoleucine (M00019)
* Pantothenate biosynthesis, valine/L-aspartate => pantothenate (M00119)
* Coenzyme A biosynthesis, pantothenate => CoA (M00120)
